Beta-ketoadipate pathway in Acinetobacter vivianii

Class: Aromatic compound metabolism. Proteins placed by automatic annotation (unreviewed entries).

Sub-pathway: 5-oxo-4,5-dihydro-2-furylacetate from catechol
Step 1 of 3: catechol 1,2-dioxygenase (EC 1.13.11.1). Genes: F892_01004 (N8UZ06)
  catechol + O2 = cis,cis-muconate + 2 H(+) [RHEA:23852]
Step 3 of 3: muconolactone Delta-isomerase (EC 5.3.3.4). Genes: F892_01005 (N8WBZ3)
  (S)-muconolactone = (4,5-dihydro-5-oxofuran-2-yl)-acetate [RHEA:12348]
